Dioxin degradation - Fibrobacter succinogenes
KEGG pathway fsc00621
Organism: Fibrobacter succinogenes (Prokaryotes > Bacteria > Fibrobacterota > Fibrobacter)
Derived from the reference map by orthology, which does not show that the pathway is active here.
Only part of this genome's gene assignments is listed here.
Class: Metabolism > Xenobiotics biodegradation and metabolism

## Reactions
  4-Hydroxy-2-oxopentanoate => Pyruvate + Acetaldehyde. Acetaldehyde + Pyruvate <=> 4-Hydroxy-2-oxopentanoate (R00750, EC 4.1.3.39). Catalysed by 4-hydroxy 2-oxovalerate aldolase: FSU_2557.
